L-isoleucine biosynthesis in Pseudoclavibacter endophyticus

Class: Amino-acid biosynthesis. Proteins placed by automatic annotation (unreviewed entries).

Sub-pathway: 2-oxobutanoate from L-threonine
Step 1 of 1: threonine ammonia-lyase (EC 4.3.1.19). Genes: F8O04_05410 (A0A6H9WNL3)
  L-threonine = 2-oxobutanoate + NH4(+) [RHEA:22108]

Sub-pathway: L-isoleucine from 2-oxobutanoate
Step 1 of 4: acetolactate synthase (EC 2.2.1.6). Genes: ilvN (F8O04_02765, A0A6H9WEA2), F8O04_02760 (A0A6H9WMH4)
  2 pyruvate + H(+) = (2S)-2-acetolactate + CO2 [RHEA:25249]
Step 2 of 4: ketol-acid reductoisomerase (NADP(+)) (EC 1.1.1.86); ketol-acid reductoisomerase [NAD(P)(+)] (EC 1.1.1.383). Genes: ilvC (F8O04_02770, A0A6H9WSC7)
  (2R)-2,3-dihydroxy-3-methylbutanoate + NADP(+) = (2S)-2-acetolactate + NADPH + H(+) [RHEA:22068]
  (2R,3R)-2,3-dihydroxy-3-methylpentanoate + NADP(+) = (S)-2-ethyl-2-hydroxy-3-oxobutanoate + NADPH + H(+) [RHEA:13493]
Step 3 of 4: dihydroxy-acid dehydratase (EC 4.2.1.9). Genes: ilvD (F8O04_02755, A0A6H9WQF7)
  (2R,3R)-2,3-dihydroxy-3-methylpentanoate = (S)-3-methyl-2-oxopentanoate + H2O [RHEA:27694]
  (2R)-2,3-dihydroxy-3-methylbutanoate = 3-methyl-2-oxobutanoate + H2O [RHEA:24809]
Step 4 of 4: branched-chain-amino-acid transaminase (EC 2.6.1.42). Genes: F8O04_02805 (A0A6H9WQG8)
  L-leucine + 2-oxoglutarate = 4-methyl-2-oxopentanoate + L-glutamate [RHEA:18321]
  L-valine + 2-oxoglutarate = 3-methyl-2-oxobutanoate + L-glutamate [RHEA:24813]
  L-isoleucine + 2-oxoglutarate = (S)-3-methyl-2-oxopentanoate + L-glutamate [RHEA:24801]
